L-lysine degradation via saccharopine pathway in Caenorhabditis latens

Class: Amino-acid degradation. Proteins placed by automatic annotation (unreviewed entries).

Other members. Genes: FL83_15661 (A0A261BII2), FL83_10830 (A0A261BXB8)
